Organism: Asanoa ferruginea. Proteins placed by automatic annotation (unreviewed entries).

Sub-pathway: UDP-N-acetyl-alpha-D-glucosamine from N-acetyl-alpha-D-glucosamine 1-phosphate
Step 1 of 1: UDP-N-acetylglucosamine diphosphorylase (EC 2.7.7.23); glucosamine-1-phosphate N-acetyltransferase (EC 2.3.1.157). Genes: glmU (DFJ67_2942, A0A3D9ZI87)
  N-acetyl-alpha-D-glucosamine 1-phosphate + UTP + H(+) = UDP-N-acetyl-alpha-D-glucosamine + diphosphate [RHEA:13509]
  alpha-D-glucosamine 1-phosphate + acetyl-CoA = N-acetyl-alpha-D-glucosamine 1-phosphate + CoA + H(+) [RHEA:13725]

Pathway: UDP-N-acetyl-alpha-D-glucosamine biosynthesis (nucleotide-sugar biosynthesis) in Asanoa ferruginea.
